Putrescine degradation in Equus caballus

Class: Amine and polyamine degradation. Proteins placed by automatic annotation (unreviewed entries).

Other members. Genes: SAT1 (F6X9A1)
